L-histidine biosynthesis in Brachybacterium vulturis

Class: Amino-acid biosynthesis. Proteins placed by automatic annotation (unreviewed entries).

Sub-pathway: L-histidine from 5-phospho-alpha-D-ribose 1-diphosphate
Step 1 of 9: ATP phosphoribosyltransferase (EC 2.4.2.17). Genes: hisG (CFK38_10910, A0A291GPL9)
  1-(5-phospho-beta-D-ribosyl)-ATP + diphosphate = 5-phospho-alpha-D-ribose 1-diphosphate + ATP [RHEA:18473]
Step 2 of 9: phosphoribosyl-ATP diphosphatase (EC 3.6.1.31). Genes: hisE (CFK38_10905, A0A291GP10)
  1-(5-phospho-beta-D-ribosyl)-ATP + H2O = 1-(5-phospho-beta-D-ribosyl)-5'-AMP + diphosphate + H(+) [RHEA:22828]
Step 3 of 9: phosphoribosyl-AMP cyclohydrolase (EC 3.5.4.19); phosphoribosyl-ATP diphosphatase (EC 3.6.1.31). Genes: hisI (CFK38_12135, A0A291GPA8)
  1-(5-phospho-beta-D-ribosyl)-5'-AMP + H2O = 1-(5-phospho-beta-D-ribosyl)-5-[(5-phospho-beta-D-ribosylamino)methylideneamino]imidazole-4-carboxamide [RHEA:20049]
  1-(5-phospho-beta-D-ribosyl)-ATP + H2O = 1-(5-phospho-beta-D-ribosyl)-5'-AMP + diphosphate + H(+) [RHEA:22828]
Step 4 of 9: 1-(5-phosphoribosyl)-5-[(5-phosphoribosylamino)methylideneamino]imidazole-4-carboxamide isomerase (EC 5.3.1.16). Genes: hisA (CFK38_07955, A0A291GN13)
  1-(5-phospho-beta-D-ribosyl)-5-[(5-phospho-beta-D-ribosylamino)methylideneamino]imidazole-4-carboxamide = 5-[(5-phospho-1-deoxy-D-ribulos-1-ylimino)methylamino]-1-(5-phospho-beta-D-ribosyl)imidazole-4-carboxamide [RHEA:15469]
Step 5 of 9: imidazole glycerol-phosphate synthase (EC 4.3.2.10). Genes: hisF (CFK38_12375, A0A291GQC0)
  5-[(5-phospho-1-deoxy-D-ribulos-1-ylimino)methylamino]-1-(5-phospho-beta-D-ribosyl)imidazole-4-carboxamide + L-glutamine = D-erythro-1-(imidazol-4-yl)glycerol 3-phosphate + 5-amino-1-(5-phospho-beta-D-ribosyl)imidazole-4-carboxamide + L-glutamate + H(+) [RHEA:24793]
Step 5 of 9: imidazole glycerol-phosphate synthase (EC 4.3.2.10); glutaminase (EC 3.5.1.2). Genes: hisH (CFK38_07945, A0A291GMP2)
  5-[(5-phospho-1-deoxy-D-ribulos-1-ylimino)methylamino]-1-(5-phospho-beta-D-ribosyl)imidazole-4-carboxamide + L-glutamine = D-erythro-1-(imidazol-4-yl)glycerol 3-phosphate + 5-amino-1-(5-phospho-beta-D-ribosyl)imidazole-4-carboxamide + L-glutamate + H(+) [RHEA:24793]
  L-glutamine + H2O = L-glutamate + NH4(+) [RHEA:15889]
Step 6 of 9: imidazoleglycerol-phosphate dehydratase (EC 4.2.1.19). Genes: hisB (CFK38_07935, A0A291GN49)
  D-erythro-1-(imidazol-4-yl)glycerol 3-phosphate = 3-(imidazol-4-yl)-2-oxopropyl phosphate + H2O [RHEA:11040]
Step 7 of 9: histidinol-phosphate transaminase (EC 2.6.1.9). Genes: hisC (CFK38_07930, A0A291GML3)
  L-histidinol phosphate + 2-oxoglutarate = 3-(imidazol-4-yl)-2-oxopropyl phosphate + L-glutamate [RHEA:23744]
Step 9 of 9: histidinol dehydrogenase (EC 1.1.1.23). Genes: hisD (CFK38_07890, A0A291GMA1)
  L-histidinol + 2 NAD(+) + H2O = L-histidine + 2 NADH + 3 H(+) [RHEA:20641]
